Organism: Amblyomma aureolatum. Proteins placed by automatic annotation (unreviewed entries).

Member: purine-nucleoside phosphorylase (EC 2.4.2.1). Genes: A0A1E1XFC6
  guanosine + phosphate = alpha-D-ribose 1-phosphate + guanine [RHEA:13233]
  inosine + phosphate = alpha-D-ribose 1-phosphate + hypoxanthine [RHEA:27646]
  2'-deoxyguanosine + phosphate = 2-deoxy-alpha-D-ribose 1-phosphate + guanine [RHEA:27738]
  2'-deoxyinosine + phosphate = 2-deoxy-alpha-D-ribose 1-phosphate + hypoxanthine [RHEA:27750]

Pathway: purine nucleoside salvage (purine metabolism) in Amblyomma aureolatum.
